A KEGG organism pathway
Organism: Lysobacter gummosus (Prokaryotes > Bacteria > other Gammaproteobacteria > Lysobacter)
Projected from a reference pathway through KEGG orthologs, so not all of it need apply to this organism.

[Genes]
LG3211_1318: ferric iron reductase FhuF-like transporter family protein [K28704; EC 6.3.2.-]
LG3211_1320: pyridoxal-dependent decarboxylase, pyridoxal binding domain protein [K28705; EC 4.1.1.-]

This pathway is Biosynthesis of various siderophores - Lysobacter gummosus.
KEGG pathway lgu00975
Class: Metabolism > Biosynthesis of other secondary metabolites
